Valine, leucine and isoleucine degradation - Cyanobium gracile
KEGG pathway cgc00280
Organism: Cyanobium gracile (Prokaryotes > Bacteria > Cyanobacteriota > Cyanobium)
The steps and any description are KEGG's general ones. This genome's genes are matched to them by orthology.
Class: Metabolism > Amino acid metabolism

[Reactions]
- L-Leucine <=> 4-Methyl-2-oxopentanoate. L-Leucine + 2-Oxoglutarate <=> 4-Methyl-2-oxopentanoate + L-Glutamate (R01090, EC 2.6.1.42). Catalysed by branched-chain amino acid aminotransferase: Cyagr_0566.
- Enzyme N6-(dihydrolipoyl)lysine => Enzyme N6-(lipoyl)lysine. Enzyme N6-(dihydrolipoyl)lysine + NAD+ <=> Enzyme N6-(lipoyl)lysine + NADH + H+ (R07618, EC 1.8.1.4). Catalysed by dihydrolipoyl dehydrogenase: Cyagr_1333.
- (S)-3-Hydroxyisobutyrate <=> (S)-Methylmalonate semialdehyde. (S)-3-Hydroxyisobutyrate + NAD+ <=> (S)-Methylmalonate semialdehyde + NADH + H+ (R05066, EC 1.1.1.31). Catalysed by 3-hydroxyisobutyrate dehydrogenase: Cyagr_2684.
- (S)-Methylmalonate semialdehyde => Methylmalonate. (S)-Methylmalonate semialdehyde + NAD+ + H2O <=> Methylmalonate + NADH + H+ (R03869, EC 1.2.1.3). Catalysed by aldehyde dehydrogenase (NAD+): Cyagr_2982.
- L-Valine <=> 3-Methyl-2-oxobutanoic acid. L-Valine + 2-Oxoglutarate <=> 3-Methyl-2-oxobutanoic acid + L-Glutamate (R01214, EC 2.6.1.42). Catalysed by branched-chain amino acid aminotransferase: Cyagr_0566.
- L-Isoleucine <=> (S)-3-Methyl-2-oxopentanoic acid. L-Isoleucine + 2-Oxoglutarate <=> (S)-3-Methyl-2-oxopentanoic acid + L-Glutamate (R02199, EC 2.6.1.42). Catalysed by branched-chain amino acid aminotransferase: Cyagr_0566.
